Terpenoid backbone biosynthesis in Citrobacter koseri FDAARGOS 164
Subsystem of AGORA2 Citrobacter koseri FDAARGOS 164, a genome-scale metabolic model of Citrobacter koseri FDAARGOS 164, version 2.01. It holds 15 reactions and 9 genes.

1. 1-deoxy-D-xylulose 5-phosphate synthase, EC 4.1.3.37
   Glyceraldehyde 3-phosphate + H+ + Pyruvate => CO2 + 1-deoxy-D-xylulose 5-phosphate  (cytosol)
   Genes: Citrobacter_koseri_FDAARGOS_164__.RAST.CDS.2844
   MetaNetX MNXR55306

2. 1-deoxy-D-xylulose reductoisomerase, reversible, EC 1.1.1.267
   1-deoxy-D-xylulose 5-phosphate + H+ + NADPH <=> 2-C-methyl-D-erythritol 4-phosphate + NADP+  (cytosol)
   Genes: Citrobacter_koseri_FDAARGOS_164__.RAST.CDS.2564
   MetaNetX MNXR1818

3. 2-C-methyl-D-erythritol 4-phosphate cytidylyltransferase, EC 2.7.7.60
   2-C-methyl-D-erythritol 4-phosphate + CTP + H+ => 4-(cytidine 5-diphospho)-2-C-methyl-D-erythritol + Diphosphate  (cytosol)
   Genes: Citrobacter_koseri_FDAARGOS_164__.RAST.CDS.682
   MetaNetX MNXR69431

4. 4-(cytidine 5-diphospho)-2-C-methyl-D-erythritol kinase, EC 2.7.1.148
   4-(cytidine 5-diphospho)-2-C-methyl-D-erythritol + ATP => 2-phospho-4-(cytidine 5-diphospho)-2-C-methyl-D-erythritol + ADP + H+  (cytosol)
   Genes: Citrobacter_koseri_FDAARGOS_164__.RAST.CDS.4171
   MetaNetX MNXR1102

5. 2-C-methyl-D-erythritol 2,4-cyclodiphosphate synthase, EC 4.6.1.12
   2-phospho-4-(cytidine 5-diphospho)-2-C-methyl-D-erythritol => 2-C-methyl-D-erythritol 2,4-cyclodiphosphate + CMP  (cytosol)
   Genes: Citrobacter_koseri_FDAARGOS_164__.RAST.CDS.681
   MetaNetX MNXR3474

6. 2C-methyl-D-erythritol 2,4 cyclodiphosphate dehydratase, EC 1.17.7.1
   2-C-methyl-D-erythritol 2,4-cyclodiphosphate + NADH => 1-hydroxy-2-methyl-2-(E)-butenyl 4-diphosphate + H2O + NAD+  (cytosol)
   Genes: Citrobacter_koseri_FDAARGOS_164__.RAST.CDS.406
   MetaNetX MNXR55700

7. 1-hydroxy-2-methyl-2-(E)-butenyl 4-diphosphate reductase (dmpp), EC 1.17.1.2
   1-hydroxy-2-methyl-2-(E)-butenyl 4-diphosphate + H+ + NADH => Dimethylallyl diphosphate + H2O + NAD+  (cytosol)
   Genes: Citrobacter_koseri_FDAARGOS_164__.RAST.CDS.2410
   MetaNetX MNXR68731

8. 4-hydroxy-3-methylbut-2-enyl diphosphate reductase (NADP), reversible, EC 1.17.1.2
   1-hydroxy-2-methyl-2-(E)-butenyl 4-diphosphate + H+ + NADPH <=> Dimethylallyl diphosphate + H2O + NADP+  (cytosol)
   Genes: Citrobacter_koseri_FDAARGOS_164__.RAST.CDS.2410
   MetaNetX MNXR71767

9. 1-hydroxy-2-methyl-2-(E)-butenyl 4-diphosphate reductase (ipdp), EC 1.17.1.2
   1-hydroxy-2-methyl-2-(E)-butenyl 4-diphosphate + H+ + NADH => H2O + Isopentenyl diphosphate + NAD+  (cytosol)
   Genes: Citrobacter_koseri_FDAARGOS_164__.RAST.CDS.2410
   MetaNetX MNXR55660

10. geranylgeranyltranstransferase, EC 2.5.1.81
   2-trans,6-trans,10-trans-geranylgeranyl diphosphate(3-) + Isopentenyl diphosphate => all-trans-Pentaprenyl diphosphate + Diphosphate  (cytosol)
   Genes: Citrobacter_koseri_FDAARGOS_164__.RAST.CDS.1109
   MetaNetX MNXR71442

11. trans-pentaprenyltranstransferase, EC 2.5.1.90
   Isopentenyl diphosphate + all-trans-Pentaprenyl diphosphate => all-trans-Hexaprenyl diphosphate + Diphosphate  (cytosol)
   Genes: Citrobacter_koseri_FDAARGOS_164__.RAST.CDS.1109
   MetaNetX MNXR74519

12. trans-hexaprenyltranstransferase, EC 2.5.1.30
   all-trans-Hexaprenyl diphosphate + Isopentenyl diphosphate => all-trans-Heptaprenyl diphosphate + Diphosphate  (cytosol)
   Genes: Citrobacter_koseri_FDAARGOS_164__.RAST.CDS.1109
   MetaNetX MNXR69238

13. all-trans-Heptaprenyltransferase, EC 2.5.1.90
   all-trans-Heptaprenyl diphosphate + Isopentenyl diphosphate => all-trans-Octaprenyl diphosphate + Diphosphate  (cytosol)
   Genes: Citrobacter_koseri_FDAARGOS_164__.RAST.CDS.1109
   MetaNetX MNXR74518

14. isopentenyl-diphosphateNAD(P)+ oxidoreductase, EC 1.17.1.2
   1-hydroxy-2-methyl-2-(E)-butenyl 4-diphosphate + H+ + NADPH => H2O + Isopentenyl diphosphate + NADP+  (cytosol)
   Genes: Citrobacter_koseri_FDAARGOS_164__.RAST.CDS.2410
   MetaNetX MNXR57060

15. solanesyl-diphosphate:4-hydroxybenzoate nonaprenyltransferase
   4-hydroxybenzoate + all-trans-Nonaprenyl diphosphate; solanesyl diphosphate <=> Nonaprenyl-4-hydroxybenzoate + Diphosphate  (cytosol)
   Genes: Citrobacter_koseri_FDAARGOS_164__.RAST.CDS.1946